# Propanoate metabolism - Companilactobacillus futsaii
KEGG pathway lft00640
Organism: Companilactobacillus futsaii (Prokaryotes > Bacteria > Bacilli > Companilactobacillus)
Projected from a reference pathway through KEGG orthologs, so not all of it need apply to this organism.
Class: Metabolism > Carbohydrate metabolism

Reactions
Propanoyl-CoA <=> Propenoyl-CoA. Electron-transferring flavoprotein + Propanoyl-CoA <=> Reduced electron-transferring flavoprotein + Propenoyl-CoA (R04432, EC 1.3.8.1). Catalysed by butyryl-CoA dehydrogenase: FG051_10685.
Propanoyl phosphate <=> Propanoyl-CoA. Propanoyl-CoA + Orthophosphate <=> Propanoyl phosphate + CoA (R00921, EC 2.3.1.8). Catalysed by phosphate acetyltransferase: pta (FG051_08910).
Enzyme N6-(dihydrolipoyl)lysine => Enzyme N6-(lipoyl)lysine. Enzyme N6-(dihydrolipoyl)lysine + NAD+ <=> Enzyme N6-(lipoyl)lysine + NADH + H+ (R07618, EC 1.8.1.4). Catalysed by dihydrolipoyl dehydrogenase: lpdA (FG051_07400).
Propanoate <=> Propanoyl phosphate. ATP + Propanoate <=> ADP + Propanoyl phosphate (R01353, EC 2.7.2.1). Catalysed by acetate kinase: FG051_08790, FG051_12480, FG051_12550.
Acetyl-CoA => Malonyl-CoA. ATP + Acetyl-CoA + HCO3- <=> ADP + Orthophosphate + Malonyl-CoA (R00742, EC 6.4.1.2). Catalysed by acetyl-CoA carboxylase, biotin carboxylase subunit: FG051_09920; acetyl-CoA carboxylase biotin carboxyl carrier protein: FG051_09925.
2-Hydroxybutanoic acid <=> 2-Oxobutanoate. 2-Hydroxybutanoic acid + NAD+ <=> 2-Oxobutanoate + NADH + H+ (R01000, EC 1.1.1.27). Catalysed by L-lactate dehydrogenase: FG051_10295, FG051_11215, FG051_11220.
(S)-Lactaldehyde <=> Methylglyoxal. (S)-Lactaldehyde + NADP+ <=> Methylglyoxal + NADPH + H+ (R02260, EC 1.1.1.283). Catalysed by methylglyoxal/glyoxal reductase: FG051_09825.
